Protein modification > phosphorylation > CMGC protein kinase superfamily > CDK protein kinase families > protein kinase (CDKD/CDK7)
Calamus simplicifolius, MapMan bin assignment (PLAZA 5.0)

Identifier: 18.4.3.1.4
Parent bin: Protein modification > phosphorylation > CMGC protein kinase superfamily > CDK protein kinase families

Genes assigned to this bin (1):
- CALSI_Maker00013938
